Organism: Treponema maltophilum ATCC 51939. Proteins placed by automatic annotation (unreviewed entries).

Sub-pathway: uracil from uridine (phosphorylase route)
Step 1 of 1: uridine phosphorylase (EC 2.4.2.3); pyrimidine-nucleoside phosphorylase (EC 2.4.2.2). Genes: HMPREF9194_02246 (S3K4I0)
  uridine + phosphate = alpha-D-ribose 1-phosphate + uracil [RHEA:24388]

Pathway: UMP biosynthesis via salvage pathway (pyrimidine metabolism) in Treponema maltophilum ATCC 51939.
